L-isoleucine biosynthesis in Paenibacillus catalpae

Class: Amino-acid biosynthesis. Proteins placed by automatic annotation (unreviewed entries).

Sub-pathway: 2-oxobutanoate from L-threonine
Step 1 of 1: threonine ammonia-lyase (EC 4.3.1.19). Genes: ilvA (SAMN05216378_4221, A0A1I2DQ51)
  L-threonine = 2-oxobutanoate + NH4(+) [RHEA:22108]

Sub-pathway: 2-oxobutanoate from pyruvate
Step 1 of 3: (R)-citramalate synthase (EC 2.3.3.21). Genes: SAMN05216378_4610 (A0A1I2F0K3)
  pyruvate + acetyl-CoA + H2O = (3R)-citramalate + CoA + H(+) [RHEA:19045]

Sub-pathway: L-isoleucine from 2-oxobutanoate
Step 1 of 4: acetolactate synthase (EC 2.2.1.6). Genes: SAMN05216378_0387 (A0A1I1T704), SAMN05216378_3130 (A0A1I2AJN6), SAMN05216378_3129 (A0A1I2AMW1)
  2 pyruvate + H(+) = (2S)-2-acetolactate + CO2 [RHEA:25249]
Step 2 of 4: ketol-acid reductoisomerase (NADP(+)) (EC 1.1.1.86); ketol-acid reductoisomerase [NAD(P)(+)] (EC 1.1.1.383). Genes: ilvC (SAMN05216378_3131, A0A1I2AMM2)
  (2R)-2,3-dihydroxy-3-methylbutanoate + NADP(+) = (2S)-2-acetolactate + NADPH + H(+) [RHEA:22068]
  (2R,3R)-2,3-dihydroxy-3-methylpentanoate + NADP(+) = (S)-2-ethyl-2-hydroxy-3-oxobutanoate + NADPH + H(+) [RHEA:13493]
Step 3 of 4: dihydroxy-acid dehydratase (EC 4.2.1.9). Genes: ilvD (SAMN05216378_2942, A0A1I1Z8D7)
  (2R)-2,3-dihydroxy-3-methylbutanoate = 3-methyl-2-oxobutanoate + H2O [RHEA:24809]
  (2R,3R)-2,3-dihydroxy-3-methylpentanoate = (S)-3-methyl-2-oxopentanoate + H2O [RHEA:27694]
Step 3 of 4: dihydroxy-acid dehydratase (EC 4.2.1.9). Genes: ilvD (SAMN05216378_2232, A0A1I1XJH2)
  (2R,3R)-2,3-dihydroxy-3-methylpentanoate = (S)-3-methyl-2-oxopentanoate + H2O [RHEA:27694]
  (2R)-2,3-dihydroxy-3-methylbutanoate = 3-methyl-2-oxobutanoate + H2O [RHEA:24809]
Step 4 of 4: branched-chain-amino-acid transaminase (EC 2.6.1.42). Genes: SAMN05216378_4975 (A0A1I2FR88)
  L-valine + 2-oxoglutarate = 3-methyl-2-oxobutanoate + L-glutamate [RHEA:24813]
  L-isoleucine + 2-oxoglutarate = (S)-3-methyl-2-oxopentanoate + L-glutamate [RHEA:24801]
  L-leucine + 2-oxoglutarate = 4-methyl-2-oxopentanoate + L-glutamate [RHEA:18321]
